Organism: Davidia involucrata
Source: MapMan bin assignment (PLAZA 5.0)

Regulatory protein (1):
Dinv19716

MapMan bin: External stimuli response > multi-stress
Identifier: 26.12
Parent bin: External stimuli response
Child terms with annotated genes: External stimuli response > multi-stress > regulatory protein (TSPO) (1)
